Pentose and glucuronate interconversion in Clostridium chromiireducens

Class: Carbohydrate metabolism. Proteins placed by automatic annotation (unreviewed entries).

Member: glucuronate isomerase (EC 5.3.1.12). Genes: uxaC_3 (CLCHR_39250, A0A1V4IEX9)
  D-glucuronate = D-fructuronate [RHEA:13049]
  aldehydo-D-galacturonate = keto-D-tagaturonate [RHEA:27702]
Member: tagaturonate reductase (EC 1.1.1.58). Genes: uxaB_1 (CLCHR_39260, A0A1V4IEL0), uxaB_2 (CLCHR_39310, A0A1V4IEQ7)
  D-altronate + NAD(+) = keto-D-tagaturonate + NADH + H(+) [RHEA:17813]
Member: mannonate dehydratase (EC 4.2.1.8). Genes: uxuA_3 (CLCHR_35140, A0A1V4IHR8), uxuA_2 (CLCHR_33100, A0A1V4IIJ2), uxuA_1 (CLCHR_20200, A0A1V4IRE4)
  D-mannonate = 2-dehydro-3-deoxy-D-gluconate + H2O [RHEA:20097]
Member: glucuronate isomerase (EC 5.3.1.12). Genes: uxaC_2 (CLCHR_33120, A0A1V4II93), uxaC_1 (CLCHR_20190, A0A1V4IRS7)
  aldehydo-D-galacturonate = keto-D-tagaturonate [RHEA:27702]
  D-glucuronate = D-fructuronate [RHEA:13049]
